Lipoprotein biosynthesis (N-acyl transfer) in Caballeronia glebae

Class: Protein modification. Proteins placed by automatic annotation (unreviewed entries).

Member: apolipoprotein N-acyltransferase (EC 2.3.1.269). Genes: lnt (AWB82_00468, A0A157ZBI4)
  N-terminal S-1,2-diacyl-sn-glyceryl-L-cysteinyl-[lipoprotein] + a glycerophospholipid = N-acyl-S-1,2-diacyl-sn-glyceryl-L-cysteinyl-[lipoprotein] + a 2-acyl-sn-glycero-3-phospholipid + H(+) [RHEA:48228]
